# Streptomycin biosynthesis - Caulobacter sp. K31
KEGG pathway cak00521
Organism: Caulobacter sp. K31 (Prokaryotes > Bacteria > Alphaproteobacteria > Caulobacter)
Genes are placed on KEGG's reference pathway by orthology. The organism may not use every step.
Class: Metabolism > Biosynthesis of other secondary metabolites

Streptomycin is an aminocyclitol-aminoglycoside antibiotic produced by Streptomyces griseus. Streptomycin consists of aminocyclitol (streptidine), 6-deoxyhexose (streptose), and N-methyl-L-glucosamine moieties, which are formed by independent biosynthetic pathways. All of the moieties are derived from D-glucose. The streptidine moiety is synthesized via myo-inositol, which is then oxidized at C-1 and transaminated to give scyllo-inosamine. After phosphorylation, the compound is transamidinated by arginine. The same procedure is repeated at the C-3 position. The streptose moiety is made from D-glucose via a dTDP-glucose pathway. The exact biosynthetic route for the N-methyl-L-glucosamine moiety is unknown, though the biosynthetic gene cluster have been proposed.

## dTDP-L-Rha biosynthesis, Glc-1P => dTDP-L-Rha (module M00793, complete in this genome)
1) D-Glucose 1-phosphate => dTDP-glucose. dTTP + D-Glucose 1-phosphate <=> Diphosphate + dTDP-glucose (R02328, EC 2.7.7.24). Catalysed by glucose-1-phosphate thymidylyltransferase: Caul_4910.
2) dTDP-glucose => dTDP-4-oxo-6-deoxy-D-glucose. dTDP-glucose <=> dTDP-4-oxo-6-deoxy-D-glucose + H2O (R06513, EC 4.2.1.46). Catalysed by dTDP-glucose 4,6-dehydratase: Caul_4912.
3) dTDP-4-oxo-6-deoxy-D-glucose <=> dTDP-4-dehydro-beta-L-rhamnose (R06514, EC 5.1.3.13). Catalysed by dTDP-4-dehydrorhamnose 3,5-epimerase: Caul_4942, Caul_4923.
4) dTDP-4-dehydro-beta-L-rhamnose => dTDP-L-rhamnose. dTDP-L-rhamnose + NADP+ <=> dTDP-4-dehydro-beta-L-rhamnose + NADPH + H+ (R02777, EC 1.1.1.133). Catalysed by dTDP-4-dehydrorhamnose reductase: Caul_4911.

## Further reactions
* D-Glucose 1-phosphate <=> D-Glucose 6-phosphate (R08639, EC 5.4.2.2). Catalysed by phosphomannomutase / phosphoglucomutase: Caul_1207.
* 1D-myo-Inositol 3-phosphate => myo-Inositol. 1D-myo-Inositol 3-phosphate + H2O <=> myo-Inositol + Orthophosphate (R01187, EC 3.1.3.25). Catalysed by myo-inositol-1(or 4)-monophosphatase: Caul_0746, Caul_4535.
* D-Glucose => D-Glucose 6-phosphate. ATP + D-Glucose <=> ADP + D-Glucose 6-phosphate (R00299, EC 2.7.1.2). Catalysed by glucokinase: Caul_0832, Caul_1441, Caul_4974.

## Compounds on the reference map, across all species
D-Glucose; D-Glucose 6-phosphate; D-Glucose 1-phosphate; myo-Inositol; Streptomycin; dTDP-4-dehydro-beta-L-rhamnose; 2,4,6/3,5-Pentahydroxycyclohexanone; dTDP-glucose; Streptidine 6-phosphate; Streptomycin 6-phosphate; 1-Amino-1-deoxy-scyllo-inositol; Dihydrostreptomycin 6-phosphate; 1-Amino-1-deoxy-scyllo-inositol 4-phosphate; 1-Guanidino-1-deoxy-scyllo-inositol 4-phosphate; 1D-1-Guanidino-3-amino-1,3-dideoxy-scyllo-inositol; dTDP-L-rhamnose; dTDP-L-dihydrostreptose; 1D-myo-Inositol 3-phosphate; 1-Guanidino-1-deoxy-scyllo-inositol; 1D-1-Guanidino-1-deoxy-3-dehydro-scyllo-inositol; O-(1->4)-alpha-L-Dihydrostreptosyl-streptidine 6-phosphate; NDP-N-methyl-L-glucosamine; N1-Amidinostreptamine 6-phosphate; dTDP-4-oxo-6-deoxy-D-glucose

## Modules complete in this genome
* dTDP-L-Rha biosynthesis, Glc-1P => dTDP-L-Rha (M00793)

## Related pathways
* Polyketide sugar unit biosynthesis
